Lipoprotein biosynthesis (signal peptide cleavage) in Brachybacterium vulturis

Class: Protein modification. Proteins placed by automatic annotation (unreviewed entries).

Other members. Genes: lspA (CFK38_14035, A0A291GT83)
